Glyoxylate and dicarboxylate metabolism - Ignavibacterium album
KEGG pathway ial00630
Organism: Ignavibacterium album (Prokaryotes > Bacteria > Ignavibacteriota > Ignavibacterium)
The steps and any description are KEGG's general ones. This genome's genes are matched to them by orthology.
Class: Metabolism > Carbohydrate metabolism

## Glyoxylate cycle (module M00012, partly present)
1. Acetyl-CoA + Oxaloacetate <=> Citrate. Citrate + CoA <=> Acetyl-CoA + H2O + Oxaloacetate (R00351, EC 2.3.3.1). Catalysed by citrate synthase: gltA (IALB_2672).
2. Citrate <=> cis-Aconitate. Citrate <=> cis-Aconitate + H2O (R01325, EC 4.2.1.3). Catalysed by aconitate hydratase: acnA (IALB_2872).
3. cis-Aconitate <=> Isocitrate. Isocitrate <=> cis-Aconitate + H2O (R01900, EC 4.2.1.3). Catalysed by aconitate hydratase: acnA.
4. Isocitrate => Glyoxylate. Reaction R00479. No gene is listed for this step.
5. Acetyl-CoA + Glyoxylate => (S)-Malate. Reaction R00472 or R00473 then R10612. No gene is listed for this step.
6. (S)-Malate <=> Oxaloacetate. (S)-Malate + NAD+ <=> Oxaloacetate + NADH + H+ (R00342, EC 1.1.1.37). Catalysed by malate dehydrogenase: mdh (IALB_2127).

## Propanoyl-CoA metabolism, propanoyl-CoA => succinyl-CoA (module M00741, partly present)
1. Propanoyl-CoA => (S)-Methylmalonyl-CoA. ATP + Propanoyl-CoA + HCO3- <=> ADP + Orthophosphate + (S)-Methylmalonyl-CoA (R01859, EC 6.4.1.3). Catalysed by propionyl-CoA carboxylase beta subunit: IALB_1752.
2. (S)-Methylmalonyl-CoA => (R)-Methylmalonyl-CoA. (R)-Methylmalonyl-CoA <=> (S)-Methylmalonyl-CoA (R02765, EC 5.1.99.1). Catalysed by methylmalonyl-CoA/ethylmalonyl-CoA epimerase: gloA (IALB_1433).
3. (R)-Methylmalonyl-CoA <=> Succinyl-CoA (R00833, EC 5.4.99.2). Catalysed by methylmalonyl-CoA mutase: IALB_2440, IALB_2442; methylmalonyl-CoA mutase, N-terminal domain: IALB_2112; methylmalonyl-CoA mutase, C-terminal domain: IALB_2040.

## Further reactions
* Acetyl-CoA => Acetoacetyl-CoA. 2 Acetyl-CoA <=> CoA + Acetoacetyl-CoA (R00238, EC 2.3.1.9). Catalysed by acetyl-CoA C-acetyltransferase: atoB (IALB_1572).
* (2S)-Ethylmalonyl-CoA <=> (2R)-Ethylmalonyl-CoA (R09979, EC 5.1.99.1). Catalysed by methylmalonyl-CoA/ethylmalonyl-CoA epimerase: gloA.
* Glycolate + Oxygen <=> Glyoxylate + Hydrogen peroxide (R00475, EC 1.1.3.15). Catalysed by glycolate dehydrogenase FAD-linked subunit: glcD (IALB_0972); glycolate dehydrogenase iron-sulfur subunit: glcF (IALB_0973).
* Glycine => L-Serine. 5,10-Methylenetetrahydrofolate + Glycine + H2O <=> Tetrahydrofolate + L-Serine (R00945, EC 2.1.2.1). Catalysed by glycine hydroxymethyltransferase: glyA (IALB_1457).
* Hydroxypyruvate => D-Glycerate. D-Glycerate + NAD+ <=> Hydroxypyruvate + NADH + H+ (R01388, EC 1.1.1.26). Catalysed by glyoxylate reductase: IALB_2184.
* Glycine => Ammonia. Glycine + Tetrahydrofolate + NAD+ <=> 5,10-Methylenetetrahydrofolate + Ammonia + CO2 + NADH + H+ (R01221, EC 1.4.1.27). Catalysed by glycine cleavage system P protein (glycine dehydrogenase): gcvP (IALB_1986); dihydrolipoyl dehydrogenase: lpd (IALB_1654), pdhD (IALB_2982); glycine cleavage system T protein (aminomethyltransferase): IALB_0647; glycine cleavage system H protein: gcvH (IALB_0809).
* Formate <=> CO2. Formate + NAD+ <=> H+ + CO2 + NADH (R00519, EC 1.17.1.9). Catalysed by formate dehydrogenase iron-sulfur subunit: IALB_2426.
* 2-Oxoglutarate + Glyoxylate => 2-Hydroxy-3-oxoadipate. 2-Hydroxy-3-oxoadipate + CO2 <=> 2-Oxoglutarate + Glyoxylate (R00474, EC 2.2.1.5). Catalysed by multifunctional 2-oxoglutarate metabolism enzyme: sucA (IALB_1242).
* Glycolate => Glyoxylate. Glycolate + Acceptor <=> Glyoxylate + Reduced acceptor (R00476, EC 1.1.99.14). Catalysed by glycolate dehydrogenase FAD-linked subunit: glcD; glycolate dehydrogenase iron-sulfur subunit: glcF.
* Glycolate <=> Glyoxylate. Glycolate + NAD+ <=> Glyoxylate + NADH + H+ (R00717, EC 1.1.1.26). Catalysed by glyoxylate reductase: IALB_2184.
* L-Glutamate => L-Glutamine. ATP + L-Glutamate + Ammonia <=> ADP + Orthophosphate + L-Glutamine (R00253, EC 6.3.1.2). Catalysed by glutamine synthetase: glnA (IALB_2718), glnA (IALB_2800).
* D-Glycerate => 2-Phospho-D-glycerate. D-Glycerate + ATP <=> 2-Phospho-D-glycerate + ADP (R08572, EC 2.7.1.165). Catalysed by glycerate 2-kinase: glxK (IALB_1266).
* Acetate => Acetyl-CoA. ATP + Acetate + CoA <=> AMP + Diphosphate + Acetyl-CoA (R00235, EC 6.2.1.1). Catalysed by acetyl-CoA synthetase: acs (IALB_1143).

## Modules complete in this genome
* Glycine cleavage system (M00621)
